Histidine metabolism - Acetobacter pomorum
KEGG pathway apom00340
Organism: Acetobacter pomorum (Prokaryotes > Bacteria > Alphaproteobacteria > Acetobacter)
Projected from a reference pathway through KEGG orthologs, so not all of it need apply to this organism.
Only part of this genome's gene assignments is listed here.
Class: Metabolism > Amino acid metabolism

## Histidine biosynthesis, PRPP => histidine (module M00026, complete in this genome)
1. 5-Phospho-alpha-D-ribose 1-diphosphate <=> 1-(5-Phospho-D-ribosyl)-ATP. 1-(5-Phospho-D-ribosyl)-ATP + Diphosphate <=> ATP + 5-Phospho-alpha-D-ribose 1-diphosphate (R01071, EC 2.4.2.17). Catalysed by ATP phosphoribosyltransferase: CPF11_10275.
2. 1-(5-Phospho-D-ribosyl)-ATP => Phosphoribosyl-AMP. 1-(5-Phospho-D-ribosyl)-ATP + H2O <=> Phosphoribosyl-AMP + Diphosphate (R04035, EC 3.6.1.31). Catalysed by phosphoribosyl-ATP pyrophosphohydrolase: CPF11_07525.
3. Phosphoribosyl-AMP => 5-(5-Phospho-D-ribosylaminoformimino)-1-(5-phosphoribosyl)-imidazole-4-carboxamide. Phosphoribosyl-AMP + H2O <=> 5-(5-Phospho-D-ribosylaminoformimino)-1-(5-phosphoribosyl)-imidazole-4-carboxamide (R04037, EC 3.5.4.19). Catalysed by phosphoribosyl-AMP cyclohydrolase: CPF11_00075, CPF11_11610.
4. 5-(5-Phospho-D-ribosylaminoformimino)-1-(5-phosphoribosyl)-imidazole-4-carboxamide <=> N-(5'-Phospho-D-1'-ribulosylformimino)-5-amino-1-(5''-phospho-D-ribosyl)-4-imidazolecarboxamide (R04640, EC 5.3.1.16). Catalysed by phosphoribosylformimino-5-aminoimidazole carboxamide ribotide isomerase: hisA (CPF11_07535).
5. N-(5'-Phospho-D-1'-ribulosylformimino)-5-amino-1-(5''-phospho-D-ribosyl)-4-imidazolecarboxamide => D-erythro-1-(Imidazol-4-yl)glycerol 3-phosphate. N-(5'-Phospho-D-1'-ribulosylformimino)-5-amino-1-(5''-phospho-D-ribosyl)-4-imidazolecarboxamide + L-Glutamine <=> D-erythro-1-(Imidazol-4-yl)glycerol 3-phosphate + 1-(5'-Phosphoribosyl)-5-amino-4-imidazolecarboxamide + L-Glutamate (R04558, EC 4.3.2.10). Catalysed by imidazole glycerol-phosphate synthase subunit HisF: CPF11_07530; imidazole glycerol-phosphate synthase subunit HisH: CPF11_07540.
6. D-erythro-1-(Imidazol-4-yl)glycerol 3-phosphate => 3-(Imidazol-4-yl)-2-oxopropyl phosphate. D-erythro-1-(Imidazol-4-yl)glycerol 3-phosphate <=> 3-(Imidazol-4-yl)-2-oxopropyl phosphate + H2O (R03457, EC 4.2.1.19). Catalysed by imidazoleglycerol-phosphate dehydratase: CPF11_07545.
7. 3-(Imidazol-4-yl)-2-oxopropyl phosphate <=> L-Histidinol phosphate. L-Histidinol phosphate + 2-Oxoglutarate <=> 3-(Imidazol-4-yl)-2-oxopropyl phosphate + L-Glutamate (R03243, EC 2.6.1.9). Catalysed by histidinol-phosphate aminotransferase: CPF11_09110.
8. L-Histidinol phosphate => L-Histidinol. L-Histidinol phosphate + H2O <=> L-Histidinol + Orthophosphate (R03013, EC 3.1.3.15). Catalysed by histidinol-phosphatase: CPF11_01485.
9. L-Histidinol => L-Histidinal. L-Histidinol + NAD+ <=> L-Histidinal + NADH + H+ (R03012, EC 1.1.1.23). Catalysed by histidinol dehydrogenase: hisD (CPF11_10270).
10. L-Histidinal => L-Histidine. L-Histidinal + H2O + NAD+ <=> L-Histidine + NADH + H+ (R01163, EC 1.1.1.23). Catalysed by histidinol dehydrogenase: hisD.

## Further reactions
  L-Glutamate + L-Cysteine => gamma-L-Glutamyl-L-cysteine. ATP + L-Glutamate + L-Cysteine <=> ADP + Orthophosphate + gamma-L-Glutamyl-L-cysteine (R00894, EC 6.3.2.2). Catalysed by glutamate---cysteine ligase: CPF11_11660.
  Imidazole-4-acetaldehyde => Imidazole-4-acetate. Imidazole-4-acetaldehyde + NAD+ + H2O <=> Imidazole-4-acetate + NADH + H+ (R04065, EC 1.2.1.3). Catalysed by aldehyde dehydrogenase (NAD+): CPF11_10225, CPF11_13310.

## Modules complete in this genome
  Histidine biosynthesis, PRPP => histidine (M00026)
